A KEGG organism pathway
Organism: Rhodomicrobium lacus (Prokaryotes > Bacteria > Alphaproteobacteria > Rhodomicrobium)
Derived from the reference map by orthology, which does not show that the pathway is active here.
Only part of this genome's gene assignments is listed here.

Reactions
- L-Aspartate => 4-Phospho-L-aspartate. ATP + L-Aspartate <=> ADP + 4-Phospho-L-aspartate (R00480, EC 2.7.2.4). Catalysed by aspartate kinase: QMO75_09950.
- Sulfate => Adenylyl sulfate. ATP + Sulfate <=> Diphosphate + Adenylyl sulfate (R00529, EC 2.7.7.4). Catalysed by sulfate adenylyltransferase subunit 1: QMO75_08980; sulfate adenylyltransferase subunit 2: cysD (QMO75_08975).
- Pyruvate + L-Aspartate 4-semialdehyde => (2S,4S)-4-Hydroxy-2,3,4,5-tetrahydrodipicolinate. L-Aspartate 4-semialdehyde + Pyruvate <=> (2S,4S)-4-Hydroxy-2,3,4,5-tetrahydrodipicolinate + H2O (R10147, EC 4.3.3.7). Catalysed by 4-hydroxy-tetrahydrodipicolinate synthase: dapA (QMO75_12585).
- (2S,4S)-4-Hydroxy-2,3,4,5-tetrahydrodipicolinate => 2,3,4,5-Tetrahydrodipicolinate. 2,3,4,5-Tetrahydrodipicolinate + NAD+ + H2O <=> (2S,4S)-4-Hydroxy-2,3,4,5-tetrahydrodipicolinate + NADH + H+ (R04198, EC 1.17.1.8). Catalysed by 4-hydroxy-tetrahydrodipicolinate reductase: dapB (QMO75_05205).
- (2S,4S)-4-Hydroxy-2,3,4,5-tetrahydrodipicolinate => 2,3,4,5-Tetrahydrodipicolinate. 2,3,4,5-Tetrahydrodipicolinate + NADP+ + H2O <=> (2S,4S)-4-Hydroxy-2,3,4,5-tetrahydrodipicolinate + NADPH + H+ (R04199, EC 1.17.1.8). Catalysed by 4-hydroxy-tetrahydrodipicolinate reductase: dapB.

Other genes on the map
- QMO75_10110: aspartate-semialdehyde dehydrogenase [K00133; EC 1.2.1.11]

The pathway described above: Monobactam biosynthesis - Rhodomicrobium lacus
KEGG pathway rlac00261
Class: Metabolism > Biosynthesis of other secondary metabolites
